Lipoprotein biosynthesis (N-acyl transfer) in Streptomyces asoensis

Class: Protein modification. Proteins placed by automatic annotation (unreviewed entries).

Member: apolipoprotein N-acyltransferase (EC 2.3.1.269). Genes: lnt (G9272_06140, A0A6M4WPV5), lnt (G9272_08575, A0A6M4WVI7)
  N-terminal S-1,2-diacyl-sn-glyceryl-L-cysteinyl-[lipoprotein] + a glycerophospholipid = N-acyl-S-1,2-diacyl-sn-glyceryl-L-cysteinyl-[lipoprotein] + a 2-acyl-sn-glycero-3-phospholipid + H(+) [RHEA:48228]
